UDP-alpha-D-glucuronate biosynthesis in Coprobacter fastidiosus NSB1 = JCM 33896

Class: Nucleotide-sugar biosynthesis. Proteins placed by automatic annotation (unreviewed entries).

Sub-pathway: UDP-alpha-D-glucuronate from UDP-alpha-D-glucose
Step 1 of 1: UDP-glucose 6-dehydrogenase (EC 1.1.1.22). Genes: BC742_0073 (A0A495WK06)
  UDP-alpha-D-glucose + 2 NAD(+) + H2O = UDP-alpha-D-glucuronate + 2 NADH + 3 H(+) [RHEA:23596]
